Purine salvage in Aquiluna borgnonia 15G-AUS-rot

Genome GCF_013283855.1 (Actinomycetota); 3 of 5 orthologous groups present.

- DeoD, Purine-nucleoside phosphorylase (COG0813; EC 2.4.2.1): HRU87_RS02645 (WP_173493412.1, 231 aa)
  (1) a purine D-ribonucleoside + phosphate = a purine nucleobase + alpha-D-ribose 1-phosphate. (2) a purine 2'-deoxy-D-ribonucleoside + phosphate = a purine nucleobase + 2-deoxy-alpha-D-ribose 1-phosphate
- XapA, Purine nucleoside phosphorylase (COG0005; EC 2.4.2.1): HRU87_RS01260 (WP_173493162.1, 273 aa)
  (1) a purine D-ribonucleoside + phosphate = a purine nucleobase + alpha-D-ribose 1-phosphate. (2) a purine 2'-deoxy-D-ribonucleoside + phosphate = a purine nucleobase + 2-deoxy-alpha-D-ribose 1-phosphate
- HptA, Hypoxanthine-guanine phosphoribosyltransferase (COG0634; EC 2.4.2.8): HRU87_RS06500 (WP_173494098.1, 181 aa)
  IMP + diphosphate = hypoxanthine + 5-phospho-alpha-D-ribose 1-diphosphate
Not found in this genome: Apt (COG0503), Hpt1 (COG2236)
